Peptidoglycan biosynthesis - Sinomicrobium kalidii
KEGG pathway sinh00550
Organism: Sinomicrobium kalidii (Prokaryotes > Bacteria > Bacteroidota > Sinomicrobium)
The steps and any description are KEGG's general ones. This genome's genes are matched to them by orthology.
Only part of this genome's gene assignments is listed here.
Class: Metabolism > Glycan biosynthesis and metabolism

[Reactions]
  UDP-N-acetyl-alpha-D-glucosamine => UDP-N-acetyl-3-(1-carboxyvinyl)-D-glucosamine. Phosphoenolpyruvate + UDP-N-acetyl-alpha-D-glucosamine <=> UDP-N-acetyl-3-(1-carboxyvinyl)-D-glucosamine + Orthophosphate (R00660, EC 2.5.1.7). Catalysed by UDP-N-acetylglucosamine 1-carboxyvinyltransferase: murA (LS482_19385).
  UDP-N-acetyl-3-(1-carboxyvinyl)-D-glucosamine => UDP-N-acetylmuramate. UDP-N-acetylmuramate + NAD+ <=> UDP-N-acetyl-3-(1-carboxyvinyl)-D-glucosamine + NADH + H+ (R03191, EC 1.3.1.98). Catalysed by UDP-N-acetylmuramate dehydrogenase: murB (LS482_14810).
  UDP-N-acetylmuramate => UDP-N-acetylmuramoyl-L-alanine. ATP + UDP-N-acetylmuramate + L-Alanine <=> ADP + Orthophosphate + UDP-N-acetylmuramoyl-L-alanine (R03193, EC 6.3.2.8). Catalysed by UDP-N-acetylmuramate--alanine ligase: murC (LS482_14410).
  UDP-N-acetylmuramoyl-L-alanine => UDP-N-acetylmuramoyl-L-alanyl-D-glutamate. ATP + UDP-N-acetylmuramoyl-L-alanine + D-Glutamate <=> ADP + Orthophosphate + UDP-N-acetylmuramoyl-L-alanyl-D-glutamate (R02783, EC 6.3.2.9). Catalysed by UDP-N-acetylmuramoylalanine--D-glutamate ligase: murD (LS482_14390).
  UDPMurNAc(oyl-L-Ala-D-gamma-Glu-L-Lys-D-Ala-D-Ala) + di-trans,poly-cis-Undecaprenyl phosphate => MurAc(oyl-L-Ala-D-gamma-Glu-L-Lys-D-Ala-D-Ala)-diphospho-undecaprenol. UDPMurNAc(oyl-L-Ala-D-gamma-Glu-L-Lys-D-Ala-D-Ala) + di-trans,poly-cis-Undecaprenyl phosphate <=> UMP + MurAc(oyl-L-Ala-D-gamma-Glu-L-Lys-D-Ala-D-Ala)-diphospho-undecaprenol (R05629, EC 2.7.8.13). Catalysed by phospho-N-acetylmuramoyl-pentapeptide-transferase: mraY (LS482_14385).
  MurAc(oyl-L-Ala-D-gamma-Glu-L-Lys-D-Ala-D-Ala)-diphospho-undecaprenol => Undecaprenyl-diphospho-N-acetylmuramoyl-(N-acetylglucosamine)-L-alanyl-gamma-D-glutamyl-L-lysyl-D-alanyl-D-alanine. MurAc(oyl-L-Ala-D-gamma-Glu-L-Lys-D-Ala-D-Ala)-diphospho-undecaprenol + UDP-N-acetyl-alpha-D-glucosamine <=> Undecaprenyl-diphospho-N-acetylmuramoyl-(N-acetylglucosamine)-L-alanyl-gamma-D-glutamyl-L-lysyl-D-alanyl-D-alanine + UDP (R05662, EC 2.4.1.227). Catalysed by UDP-N-acetylglucosamine--N-acetylmuramyl-(pentapeptide) pyrophosphoryl-undecaprenol N-acetylglucosamine transferase: murG (LS482_14405).
  UDP-N-acetylmuramoyl-L-alanyl-D-glutamate => UDP-N-acetylmuramoyl-L-alanyl-gamma-D-glutamyl-meso-2,6-diaminopimelate. ATP + UDP-N-acetylmuramoyl-L-alanyl-D-glutamate + meso-2,6-Diaminoheptanedioate <=> ADP + Orthophosphate + UDP-N-acetylmuramoyl-L-alanyl-gamma-D-glutamyl-meso-2,6-diaminopimelate (R02788, EC 6.3.2.13). Catalysed by UDP-N-acetylmuramoyl-L-alanyl-D-glutamate--2,6-diaminopimelate ligase: LS482_14380.
  UDP-N-acetylmuramoyl-L-alanyl-D-glutamyl-6-carboxy-L-lysyl-D-alanyl-D-alanine + di-trans,poly-cis-Undecaprenyl phosphate => Undecaprenyl-diphospho-N-acetylmuramoyl-L-alanyl-D-glutamyl-meso-2,6-diaminopimeloyl-D-alanyl-D-alanine. UDP-N-acetylmuramoyl-L-alanyl-D-glutamyl-6-carboxy-L-lysyl-D-alanyl-D-alanine + di-trans,poly-cis-Undecaprenyl phosphate <=> UMP + Undecaprenyl-diphospho-N-acetylmuramoyl-L-alanyl-D-glutamyl-meso-2,6-diaminopimeloyl-D-alanyl-D-alanine (R05630, EC 2.7.8.13). Catalysed by phospho-N-acetylmuramoyl-pentapeptide-transferase: mraY.
  Undecaprenyl-diphospho-N-acetylmuramoyl-L-alanyl-D-glutamyl-meso-2,6-diaminopimeloyl-D-alanyl-D-alanine => Undecaprenyl-diphospho-N-acetylmuramoyl-(N-acetylglucosamine)-L-alanyl-D-glutamyl-meso-2,6-diaminopimeloyl-D-alanyl-D-alanine. Undecaprenyl-diphospho-N-acetylmuramoyl-L-alanyl-D-glutamyl-meso-2,6-diaminopimeloyl-D-alanyl-D-alanine + UDP-N-acetyl-alpha-D-glucosamine <=> Undecaprenyl-diphospho-N-acetylmuramoyl-(N-acetylglucosamine)-L-alanyl-D-glutamyl-meso-2,6-diaminopimeloyl-D-alanyl-D-alanine + UDP (R05032, EC 2.4.1.227). Catalysed by UDP-N-acetylglucosamine--N-acetylmuramyl-(pentapeptide) pyrophosphoryl-undecaprenol N-acetylglucosamine transferase: murG.
  UDP-N-acetyl-3-(1-carboxyvinyl)-D-glucosamine => UDP-N-acetylmuramate. UDP-N-acetylmuramate + NADP+ <=> UDP-N-acetyl-3-(1-carboxyvinyl)-D-glucosamine + NADPH + H+ (R03192, EC 1.3.1.98). Catalysed by UDP-N-acetylmuramate dehydrogenase: murB.

[Other genes on the map]
  mtgA (LS482_09305): peptidoglycan glycosyltransferase [K03814; EC 2.4.99.28]
  LS482_10520: transglycosylase domain-containing protein [K05366; EC 2.4.99.28, 3.4.16.4]
  pbpC (LS482_06960): penicillin-binding protein 1C [K05367; EC 2.4.99.28]
  mrdA (LS482_04770): penicillin-binding protein 2 [K05515; EC 3.4.16.4]
  rodA (LS482_04775): peptidoglycan glycosyltransferase [K05837; EC 2.4.99.28]
